Arthrobacter sp. JZ12
=====================

Carbohydrate-active enzymes of this genome, by CAZy family (locus or protein name [GenBank protein]).
Taxonomy ID: 2654190
Lineage: cellular organisms; Bacteria; Bacillati; Actinomycetota; Actinomycetes; Micrococcales; Micrococcaceae; Arthrobacter; unclassified Arthrobacter
Glycoside Hydrolases (GH) in 52 proteins; GlycosylTransferases (GT) in 41 proteins; Polysaccharide Lyases (PL) in 4 proteins; Carbohydrate Esterases (CE) in 7 proteins; Carbohydrate-Binding Modules (CBM) in 10 proteins

GH1
  GC088_14715 [WRH26195.1]
  GC088_00165 [WRH23691.1]
  GC088_03595 [WRH24264.1]
GH3
  GC088_14270 [WRH26118.1]
  GC088_12450 [WRH25799.1]
GH4
  GC088_11055 [WRH25550.1]
GH10
  GC088_12445 [WRH25798.1]
GH13
  GC088_14140 [WRH26093.1]
  GC088_00835 (fragment) [WRH26309.1]
  GC088_02120 [WRH26334.1]
  GC088_01995 [WRH24004.1]
  GC088_09680 [WRH25304.1]
  GC088_13260 [WRH25943.1]
  GC088_13280 [WRH25947.1]
  GC088_11075 (TreY) [WRH25554.1]
  GC088_02125 (TreS) [WRH24027.1]
  GC088_02110 (GlgX) [WRH24025.1]
  GC088_03875 [WRH24314.1]
GH15
  GC088_00680 [WRH23783.1]
GH25
  GC088_10095 [WRH25378.1]
GH26
  GC088_13685 [WRH26015.1]
  GC088_04680 [WRH24448.1]
  GC088_05035 [WRH24505.1]
GH27
  GC088_02700 [WRH26349.1]
GH31
  GC088_14295 (YicI) [WRH26123.1]
  GC088_03590 (YicI) [WRH24263.1]
GH35
  GC088_14555 [WRH26168.1]
GH36
  GC088_09835 [WRH25333.1]
GH38
  GC088_13305 [WRH25952.1]
GH42
  GC088_03565 [WRH24259.1]
GH43
  GC088_02680 [WRH26347.1]
  GC088_02645 [WRH24105.1]
  GC088_13550 [WRH25991.1]
  GC088_02665 [WRH24109.1]
GH43+CBM91
  GC088_09865 [WRH25337.1]
GH51
  GC088_02675 [WRH26346.1]
GH65
  GC088_08865 [WRH25160.1]
GH76
  GC088_01775 [WRH23966.1]
GH77
  GC088_13880 (MalQ) [WRH26048.1]
GH95
  GC088_03585 [WRH24262.1]
GH127
  GC088_02685 (fragment) [WRH26348.1]
GH154
  GC088_01365 [WRH23899.1]
GH159
  GC088_14360 [WRH26134.1]
GH176
  GC088_13105 [WRH25919.1]
GHnc
  GC088_04425 [WRH24406.1]
  GC088_03495 [WRH24247.1]
GHnc+CBM50
  GC088_02740 [WRH24119.1]
GT1
  GC088_08745 [WRH25140.1]
  GC088_03385 [WRH24230.1]
  GC088_04715 [WRH24453.1]
  GC088_03240 (fragment) [WRH24207.1]
GT2
  GC088_01745 [WRH26330.1]
  GC088_10125 [WRH25384.1]
  GC088_04455 [WRH24412.1]
  GC088_10145 [WRH25388.1]
  GC088_11810 [WRH25687.1]
  GC088_10190 [WRH25396.1]
  GC088_09410 [WRH25255.1]
  GC088_07720 [WRH24968.1]
  GC088_00055 [WRH23671.1]
GT4
  GC088_14720 (fragment) [WRH26196.1]
  GC088_15205 (MshA) [WRH26283.1]
  GC088_05395 [WRH24565.1]
  GC088_08750 [WRH25141.1]
  GC088_02500 [WRH24080.1]
  GC088_08755 [WRH25142.1]
  GC088_10115 [WRH25382.1]
  GC088_08000 [WRH25017.1]
  GC088_10165 [WRH25392.1]
  GC088_07530 (GlgA) [WRH24936.1]
  GC088_04640 [WRH24440.1]
  GC088_03840 [WRH24308.1]
GT9
  GC088_02480 [WRH24076.1]
GT20
  GC088_02205 (OtsA) [WRH24034.1]
GT26
  GC088_04635 [WRH24439.1]
GT28
  GC088_06385 (MurG) [WRH24731.1]
GT35
  GC088_02115 (GlgP) [WRH24026.1]
GT39
  GC088_04380 [WRH24398.1]
GT51
  GC088_12370 [WRH25785.1]
GT119
  GC088_00110 [WRH23682.1]
GTnc
  GC088_02495 [WRH24079.1]
  GC088_04320 [WRH24389.1]
  GC088_09415 [WRH25256.1]
  GC088_04655 [WRH24443.1]
  GC088_10105 [WRH25380.1]
  GC088_02570 [WRH24092.1]
  GC088_10110 [WRH25381.1]
  GC088_10155 [WRH25390.1]
PL1
  GC088_14245 [WRH26113.1]
PL11
  GC088_14345 [WRH26131.1]
PL33
  GC088_01355 [WRH23897.1]
CE7
  GC088_14335 [WRH26129.1]
CE9
  GC088_14455 (NagA) [WRH26149.1]
CE12+CE8
  GC088_14250 [WRH26114.1]
CE12+PL11
  GC088_04245 [WRH26380.1]
CE14
  GC088_04200 (McA) [WRH26378.1]
CBM22+CEnc+CBM22+GH10
  GC088_12440 [WRH25797.1]
CBM48+GH13
  GC088_11080 (GlgX) [WRH25555.1]
  GC088_11070 (TreZ) [WRH25553.1]
  GC088_02130 (GlgB) [WRH24028.1]
CBM50
  GC088_08680 [WRH26478.1]
  GC088_10245 [WRH25404.1]
  GC088_05840 [WRH24638.1]
CBM50+CBM50+CBM50+GH23
  GC088_06315 (fragment) [WRH26432.1]